Organism: Allium sativum
Source: MapMan bin assignment (PLAZA 5.0)

Genes assigned to this bin (5):
Asa3G04342, Asa6G03367, Asa6G03955, Asa8G02068, Asa8G05283

MapMan bin: Solute transport > porins > outer membrane porin (OEP40)
Identifier: 24.4.6
Parent bin: Solute transport > porins
